Organism: Arabidopsis thaliana

Receptors in cell-cell communication lists:
PMR6 (Probable pectate lyase 13): listed by PlantPhoneDB; from STRING

Ligand: ADPG1
Protein name: Polygalacturonase ADPG1